L-rhamnose degradation in Roseiflexus castenholzii DSM 13941

Class: Carbohydrate degradation. Proteins placed by automatic annotation (unreviewed entries).

Sub-pathway: glycerone phosphate from L-rhamnose
Step 1 of 3: L-rhamnose isomerase (EC 5.3.1.14). Genes: rhaA (Rcas_3455, A7NPK9)
  L-rhamnopyranose = L-rhamnulose [RHEA:23160]
